CTP biosynthesis via salvage pathway in Flavobacterium aquicola

Class: Pyrimidine metabolism. Proteins placed by automatic annotation (unreviewed entries).

Sub-pathway: CTP from cytidine
Step 1 of 3: uridine/cytidine kinase (EC 2.7.1.48). Genes: C8P67_106119 (A0A3E0EMH3)
  uridine + ATP = UMP + ADP + H(+) [RHEA:16825]
  cytidine + ATP = CMP + ADP + H(+) [RHEA:24674]
